A KEGG organism pathway
Organism: Campylobacter volucris (Prokaryotes > Bacteria > Campylobacterota > Campylobacter)
The steps and any description are KEGG's general ones. This genome's genes are matched to them by orthology.

[Reactions]
L-Glutamate => L-Glutamine. ATP + L-Glutamate + Ammonia <=> ADP + Orthophosphate + L-Glutamine (R00253, EC 6.3.1.2). Catalysed by glutamine synthetase: glnA (CVOL_0980).
L-Glutamine => Ammonia + L-Glutamate. L-Glutamine + H2O <=> L-Glutamate + Ammonia (R00256, EC 3.5.1.2, 6.3.5.5). Catalysed by carbamoyl-phosphate synthase large subunit: carB (CVOL_1382); carbamoyl-phosphate synthase small subunit: carA (CVOL_0362); phosphoribosylformylglycinamidine synthase subunit PurQ / glutaminase: purQ (CVOL_0699).
L-Glutamine => Carbamoyl phosphate. 2 ATP + L-Glutamine + HCO3- + H2O <=> 2 ADP + Orthophosphate + L-Glutamate + Carbamoyl phosphate (R00575, EC 6.3.5.5). Catalysed by carbamoyl-phosphate synthase large subunit: carB; carbamoyl-phosphate synthase small subunit: carA.
L-Glutamine => D-Glucosamine 6-phosphate. L-Glutamine + D-Fructose 6-phosphate <=> L-Glutamate + D-Glucosamine 6-phosphate (R00768, EC 2.6.1.16). Catalysed by glutamine---fructose-6-phosphate transaminase (isomerizing): glmS (CVOL_0415).
L-Glutamine => 5-Phosphoribosylamine. 5-Phosphoribosylamine + Diphosphate + L-Glutamate <=> L-Glutamine + 5-Phospho-alpha-D-ribose 1-diphosphate + H2O (R01072, EC 2.4.2.14). Catalysed by amidophosphoribosyltransferase: purF (CVOL_1396).
(S)-1-Pyrroline-5-carboxylate <=> L-Glutamate. (S)-1-Pyrroline-5-carboxylate + NAD+ + 2 H2O <=> L-Glutamate + NADH + H+ (R00707, EC 1.2.1.88). Catalysed by RHH-type transcriptional regulator, proline utilization regulon repressor / proline dehydrogenase / delta 1-pyrroline-5-carboxylate dehydrogenase: putA (CVOL_0354).
(S)-1-Pyrroline-5-carboxylate <=> L-Glutamate. (S)-1-Pyrroline-5-carboxylate + NADP+ + 2 H2O <=> L-Glutamate + NADPH + H+ (R00708, EC 1.2.1.88). Catalysed by RHH-type transcriptional regulator, proline utilization regulon repressor / proline dehydrogenase / delta 1-pyrroline-5-carboxylate dehydrogenase: putA.
L-Aspartate <=> Oxaloacetate. L-Aspartate + 2-Oxoglutarate <=> Oxaloacetate + L-Glutamate (R00355, EC 2.6.1.1). Catalysed by aspartate aminotransferase: aspB (CVOL_0520).
L-Asparagine => L-Aspartate. L-Asparagine + H2O <=> L-Aspartate + Ammonia (R00485, EC 3.5.1.1). Catalysed by L-asparaginase: ansB (CVOL_0080); L-asparaginase / beta-aspartyl-peptidase: CVOL_1380.
L-Aspartate => Fumarate. L-Aspartate <=> Fumarate + Ammonia (R00490, EC 4.3.1.1). Catalysed by aspartate ammonia-lyase: aspA (CVOL_0135).
L-Aspartate => N6-(1,2-Dicarboxyethyl)-AMP. GTP + IMP + L-Aspartate <=> GDP + Orthophosphate + N6-(1,2-Dicarboxyethyl)-AMP (R01135, EC 6.3.4.4). Catalysed by adenylosuccinate synthase: purA (CVOL_0358).
N6-(1,2-Dicarboxyethyl)-AMP => Fumarate. N6-(1,2-Dicarboxyethyl)-AMP <=> Fumarate + AMP (R01083, EC 4.3.2.2). Catalysed by adenylosuccinate lyase: purB (CVOL_0025).
L-Aspartate => N-Carbamoyl-L-aspartate. Carbamoyl phosphate + L-Aspartate <=> Orthophosphate + N-Carbamoyl-L-aspartate (R01397, EC 2.1.3.2). Catalysed by aspartate carbamoyltransferase catalytic subunit: pyrB (CVOL_1027).
L-Aspartate => N-(L-Arginino)succinate. ATP + L-Citrulline + L-Aspartate <=> AMP + Diphosphate + N-(L-Arginino)succinate (R01954, EC 6.3.4.5). Catalysed by argininosuccinate synthase: argG (CVOL_0746).
N-(L-Arginino)succinate => Fumarate. N-(L-Arginino)succinate <=> Fumarate + L-Arginine (R01086, EC 4.3.2.1). Catalysed by argininosuccinate lyase: argH (CVOL_0272).

This pathway is Alanine, aspartate and glutamate metabolism - Campylobacter volucris.
KEGG pathway cvo00250
Class: Metabolism > Amino acid metabolism
